Acetyl-CoA biosynthesis in Mesorhizobium sangaii

Class: Metabolic intermediate biosynthesis. Proteins placed by automatic annotation (unreviewed entries).

Sub-pathway: acetyl-CoA from acetate
Step 1 of 2: acetate kinase (EC 2.7.2.1). Genes: ackA (HNQ71_001573, A0A841PG50)
  acetate + ATP = acetyl phosphate + ADP [RHEA:11352]
